Organism: Methanothrix thermoacetophila PT. Proteins placed by automatic annotation (unreviewed entries).

Member: GTP 3',8-cyclase (EC 4.1.99.22). Genes: moaA (Mthe_1148, A0B8A6)
  GTP + AH2 + S-adenosyl-L-methionine = (8S)-3',8-cyclo-7,8-dihydroguanosine 5'-triphosphate + 5'-deoxyadenosine + L-methionine + A + H(+) [RHEA:49576]
Member: cyclic pyranopterin monophosphate synthase (EC 4.6.1.17). Genes: moaC (Mthe_1092, A0B851)
  (8S)-3',8-cyclo-7,8-dihydroguanosine 5'-triphosphate = cyclic pyranopterin phosphate + diphosphate [RHEA:49580]
Other members. Genes: Mthe_0160 (A0B5I6), Mthe_0386 (A0B655)

Pathway: molybdopterin biosynthesis (cofactor biosynthesis) in Methanothrix thermoacetophila PT.
